Pathway: Purine metabolism - Aquidulcibacter paucihalophilus
KEGG pathway apah00230
Organism: Aquidulcibacter paucihalophilus (Prokaryotes > Bacteria > Alphaproteobacteria > Aquidulcibacter)
Derived from the reference map by orthology, which does not show that the pathway is active here.
Class: Metabolism > Nucleotide metabolism

De novo purine biosynthesis, PRPP + glutamine => IMP (module M00048, complete in this genome):
1. 5-Phospho-alpha-D-ribose 1-diphosphate + L-Glutamine => 5-Phosphoribosylamine. 5-Phosphoribosylamine + Diphosphate + L-Glutamate <=> L-Glutamine + 5-Phospho-alpha-D-ribose 1-diphosphate + H2O (R01072, EC 2.4.2.14). Catalysed by amidophosphoribosyltransferase: purF (KB221_09880).
2. 5-Phosphoribosylamine => 5'-Phosphoribosylglycinamide. ATP + 5-Phosphoribosylamine + Glycine <=> ADP + Orthophosphate + 5'-Phosphoribosylglycinamide (R04144, EC 6.3.4.13). Catalysed by phosphoribosylamine---glycine ligase: purD (KB221_05220).
3. 5'-Phosphoribosylglycinamide => 5'-Phosphoribosyl-N-formylglycinamide. 10-Formyltetrahydrofolate + 5'-Phosphoribosylglycinamide <=> Tetrahydrofolate + 5'-Phosphoribosyl-N-formylglycinamide (R04325, EC 2.1.2.2). Catalysed by phosphoribosylglycinamide formyltransferase 1: purN (KB221_09765). Alternatively: Formate + ATP + 5'-Phosphoribosylglycinamide <=> ADP + Orthophosphate + 5'-Phosphoribosyl-N-formylglycinamide (R06974, EC 6.3.1.21). Catalysed by phosphoribosylglycinamide formyltransferase 2: purT (KB221_04700).
4. 5'-Phosphoribosyl-N-formylglycinamide => 2-(Formamido)-N1-(5'-phosphoribosyl)acetamidine. ATP + 5'-Phosphoribosyl-N-formylglycinamide + L-Glutamine + H2O <=> ADP + Orthophosphate + 2-(Formamido)-N1-(5'-phosphoribosyl)acetamidine + L-Glutamate (R04463, EC 6.3.5.3). Catalysed by phosphoribosylformylglycinamidine synthase subunit PurS: purS (KB221_04800); phosphoribosylformylglycinamidine synthase subunit PurQ / glutaminase: purQ (KB221_04780); phosphoribosylformylglycinamidine synthase subunit PurL: purL (KB221_04760).
5. 2-(Formamido)-N1-(5'-phosphoribosyl)acetamidine => Aminoimidazole ribotide. ATP + 2-(Formamido)-N1-(5'-phosphoribosyl)acetamidine <=> ADP + Orthophosphate + Aminoimidazole ribotide (R04208, EC 6.3.3.1). Catalysed by phosphoribosylformylglycinamidine cyclo-ligase: purM (KB221_09750).
6. Aminoimidazole ribotide => 5-Carboxyamino-1-(5-phospho-D-ribosyl)imidazole. ATP + Aminoimidazole ribotide + HCO3- <=> ADP + Orthophosphate + 5-Carboxyamino-1-(5-phospho-D-ribosyl)imidazole (R07404, EC 6.3.4.18). Catalysed by 5-(carboxyamino)imidazole ribonucleotide synthase: KB221_10240.
7. 5-Carboxyamino-1-(5-phospho-D-ribosyl)imidazole <=> 1-(5-Phospho-D-ribosyl)-5-amino-4-imidazolecarboxylate (R07405, EC 5.4.99.18). Catalysed by 5-(carboxyamino)imidazole ribonucleotide mutase: purE (KB221_10235).
8. 1-(5-Phospho-D-ribosyl)-5-amino-4-imidazolecarboxylate <=> 1-(5'-Phosphoribosyl)-5-amino-4-(N-succinocarboxamide)-imidazole. ATP + 1-(5-Phospho-D-ribosyl)-5-amino-4-imidazolecarboxylate + L-Aspartate <=> ADP + Orthophosphate + 1-(5'-Phosphoribosyl)-5-amino-4-(N-succinocarboxamide)-imidazole (R04591, EC 6.3.2.6). Catalysed by phosphoribosylaminoimidazole-succinocarboxamide synthase: KB221_04805.
9. 1-(5'-Phosphoribosyl)-5-amino-4-(N-succinocarboxamide)-imidazole <=> 1-(5'-Phosphoribosyl)-5-amino-4-imidazolecarboxamide. 1-(5'-Phosphoribosyl)-5-amino-4-(N-succinocarboxamide)-imidazole <=> Fumarate + 1-(5'-Phosphoribosyl)-5-amino-4-imidazolecarboxamide (R04559, EC 4.3.2.2). Catalysed by adenylosuccinate lyase: purB (KB221_04825).
10. 1-(5'-Phosphoribosyl)-5-amino-4-imidazolecarboxamide => 1-(5'-Phosphoribosyl)-5-formamido-4-imidazolecarboxamide. 10-Formyltetrahydrofolate + 1-(5'-Phosphoribosyl)-5-amino-4-imidazolecarboxamide <=> Tetrahydrofolate + 1-(5'-Phosphoribosyl)-5-formamido-4-imidazolecarboxamide (R04560, EC 2.1.2.3). Catalysed by phosphoribosylaminoimidazolecarboxamide formyltransferase / IMP cyclohydrolase: purH (KB221_01305).
11. 1-(5'-Phosphoribosyl)-5-formamido-4-imidazolecarboxamide <=> IMP. IMP + H2O <=> 1-(5'-Phosphoribosyl)-5-formamido-4-imidazolecarboxamide (R01127, EC 3.5.4.10). Catalysed by phosphoribosylaminoimidazolecarboxamide formyltransferase / IMP cyclohydrolase: purH.

Guanine ribonucleotide biosynthesis, IMP => GDP,GTP (module M00050, complete in this genome):
1. IMP => Xanthosine 5'-phosphate. IMP + NAD+ + H2O <=> Xanthosine 5'-phosphate + NADH + H+ (R01130, EC 1.1.1.205). Catalysed by IMP dehydrogenase: guaB (KB221_09715).
2. Xanthosine 5'-phosphate => GMP. ATP + Xanthosine 5'-phosphate + Ammonia <=> AMP + Diphosphate + GMP (R01230, EC 6.3.5.2). Catalysed by GMP synthase (glutamine-hydrolysing): guaA (KB221_09695). Alternatively: ATP + Xanthosine 5'-phosphate + L-Glutamine + H2O <=> AMP + Diphosphate + GMP + L-Glutamate (R01231, EC 6.3.5.2). Catalysed by GMP synthase (glutamine-hydrolysing): guaA.
3. GMP <=> GDP. ATP + GMP <=> ADP + GDP (R00332, EC 2.7.4.8). Catalysed by guanylate kinase: gmk (KB221_09270).
4. GDP <=> GTP. ATP + GDP <=> ADP + GTP (R00330, EC 2.7.4.6). Catalysed by nucleoside-diphosphate kinase: ndk (KB221_09780).

Adenine ribonucleotide biosynthesis, IMP => ADP,ATP (module M00049, complete in this genome):
1. IMP => N6-(1,2-Dicarboxyethyl)-AMP. GTP + IMP + L-Aspartate <=> GDP + Orthophosphate + N6-(1,2-Dicarboxyethyl)-AMP (R01135, EC 6.3.4.4). Catalysed by adenylosuccinate synthase: KB221_04625.
2. N6-(1,2-Dicarboxyethyl)-AMP => AMP. N6-(1,2-Dicarboxyethyl)-AMP <=> Fumarate + AMP (R01083, EC 4.3.2.2). Catalysed by adenylosuccinate lyase: purB.
3. AMP <=> ADP. ATP + AMP <=> 2 ADP (R00127, EC 2.7.4.3). Catalysed by adenylate kinase: KB221_10930.
4. ADP <=> ATP. ATP + NDP <=> ADP + Nucleoside triphosphate (R00331, EC 2.7.4.6). Catalysed by nucleoside-diphosphate kinase: ndk.

Deoxyribonucleotide biosynthesis, ADP/GDP/CDP/UDP => dATP/dGTP/dCTP/dUTP (module M00053, complete in this genome):
1. ADP => dADP. dADP + Thioredoxin disulfide + H2O <=> Thioredoxin + ADP (R02017, EC 1.17.4.1). Catalysed by ribonucleoside-diphosphate reductase alpha chain: KB221_02890, KB221_09095; ribonucleoside-diphosphate reductase beta chain: KB221_02920.
2. dADP <=> dATP. ATP + dADP <=> ADP + dATP (R01137, EC 2.7.4.6). Catalysed by nucleoside-diphosphate kinase: ndk.
3. New starting compound: GDP => dGDP. dGDP + Thioredoxin disulfide + H2O <=> GDP + Thioredoxin (R02019, EC 1.17.4.1). Catalysed by ribonucleoside-diphosphate reductase alpha chain: KB221_02890, KB221_09095; ribonucleoside-diphosphate reductase beta chain: KB221_02920.
4. dGDP <=> dGTP. ATP + dGDP <=> ADP + dGTP (R01857, EC 2.7.4.6). Catalysed by nucleoside-diphosphate kinase: ndk.
5. New starting compound: CDP => dCDP. dCDP + Thioredoxin disulfide + H2O <=> Thioredoxin + CDP (R02024, EC 1.17.4.1). Catalysed by ribonucleoside-diphosphate reductase alpha chain: KB221_02890, KB221_09095; ribonucleoside-diphosphate reductase beta chain: KB221_02920.
6. dCDP => dCTP. ATP + dCDP <=> ADP + dCTP (R02326, EC 2.7.4.6). Catalysed by nucleoside-diphosphate kinase: ndk.
7. New starting compound: UDP => dUDP. dUDP + Thioredoxin disulfide + H2O <=> Thioredoxin + UDP (R02018, EC 1.17.4.1). Catalysed by ribonucleoside-diphosphate reductase alpha chain: KB221_02890, KB221_09095; ribonucleoside-diphosphate reductase beta chain: KB221_02920.
8. dUDP => dUTP. ATP + dUDP <=> ADP + dUTP (R02331, EC 2.7.4.6). Catalysed by nucleoside-diphosphate kinase: ndk.

Adenine ribonucleotide degradation, AMP => Urate (module M00958, partly present):
1. AMP => IMP. Reaction R00181. No gene is listed for this step.
2. IMP => Inosine. IMP + H2O <=> Inosine + Orthophosphate (R01126, EC 3.1.3.5). Catalysed by 5'/3'-nucleotidase: surE (KB221_09040).
3. From the substrate of step 1: AMP => Adenosine. AMP + H2O <=> Adenosine + Orthophosphate (R00183, EC 3.1.3.5). Catalysed by 5'/3'-nucleotidase: surE.
4. Adenosine => Inosine. Adenosine + H2O <=> Inosine + Ammonia (R01560, EC 3.5.4.4). Catalysed by purine-nucleoside/S-methyl-5'-thioadenosine phosphorylase / adenosine deaminase: pgeF (KB221_05530).
5. Inosine <=> Hypoxanthine. Inosine + Orthophosphate <=> Hypoxanthine + alpha-D-Ribose 1-phosphate (R01863, EC 2.4.2.1). Catalysed by purine-nucleoside/S-methyl-5'-thioadenosine phosphorylase / adenosine deaminase: pgeF.
6. Hypoxanthine => Xanthine. Reaction R01768 or R01769. No gene is listed for this step.
7. Xanthine => Urate. Reaction R02103 or R02107. No gene is listed for this step.

Guanine ribonucleotide degradation, GMP => Urate (module M00959, partly present):
1. GMP => Guanosine. GMP + H2O <=> Guanosine + Orthophosphate (R01227, EC 3.1.3.5). Catalysed by 5'/3'-nucleotidase: surE.
2. Guanosine <=> Guanine. Guanosine + Orthophosphate <=> Guanine + alpha-D-Ribose 1-phosphate (R02147, EC 2.4.2.1). Catalysed by purine-nucleoside/S-methyl-5'-thioadenosine phosphorylase / adenosine deaminase: pgeF.
3. Guanine => Xanthine. Reaction R01676. No gene is listed for this step.
4. Xanthine => Urate. Reaction R02103 or R02107. No gene is listed for this step.

Further reactions:
- D-Ribose 5-phosphate => 5-Phospho-alpha-D-ribose 1-diphosphate. ATP + D-Ribose 5-phosphate <=> AMP + 5-Phospho-alpha-D-ribose 1-diphosphate (R01049, EC 2.7.6.1). Catalysed by ribose-phosphate pyrophosphokinase: KB221_12385.
- AMP => Adenine. AMP + H2O <=> Adenine + D-Ribose 5-phosphate (R00182, EC 3.2.2.4). Catalysed by AMP nucleosidase: KB221_01575.
- Adenine => Hypoxanthine. Adenine + H2O <=> Hypoxanthine + Ammonia (R01244, EC 3.5.4.2). Catalysed by adenine deaminase: KB221_12755.
- Hypoxanthine => IMP. IMP + Diphosphate <=> Hypoxanthine + 5-Phospho-alpha-D-ribose 1-diphosphate (R01132, EC 2.4.2.8). Catalysed by hypoxanthine phosphoribosyltransferase: KB221_14895.
- dAMP <=> dADP. ATP + dAMP <=> ADP + dADP (R01547, EC 2.7.4.3). Catalysed by adenylate kinase: KB221_10930.
- dAMP <=> Deoxyadenosine. dAMP + H2O <=> Deoxyadenosine + Orthophosphate (R02088, EC 3.1.3.5, 3.1.3.89). Catalysed by 5'/3'-nucleotidase: surE; 5'-nucleotidase: KB221_10635.
- Adenosine <=> Adenine. Adenosine + Orthophosphate <=> Adenine + alpha-D-Ribose 1-phosphate (R01561, EC 2.4.2.1). Catalysed by purine-nucleoside/S-methyl-5'-thioadenosine phosphorylase / adenosine deaminase: pgeF.
- Xanthine => Xanthosine 5'-phosphate. Xanthosine 5'-phosphate + Diphosphate <=> Xanthine + 5-Phospho-alpha-D-ribose 1-diphosphate (R02142, EC 2.4.2.8). Catalysed by hypoxanthine phosphoribosyltransferase: KB221_14895.
- Xanthosine 5'-phosphate => Xanthosine. Xanthosine 5'-phosphate + H2O <=> Xanthosine + Orthophosphate (R02719, EC 3.1.3.5). Catalysed by 5'/3'-nucleotidase: surE.
- ATP => ADP. ATP + H2O <=> ADP + Orthophosphate (R00086, EC 3.6.1.15). Catalysed by nucleoside-triphosphatase: KB221_02940.
- ATP => AMP. ATP + H2O <=> AMP + Diphosphate (R00087, EC 3.6.1.9). Catalysed by nucleoside triphosphate diphosphatase: mazG (KB221_09530).
- ATP => 3',5'-Cyclic AMP. ATP <=> 3',5'-Cyclic AMP + Diphosphate (R00089, EC 4.6.1.1). Catalysed by adenylate cyclase: KB221_07030.
- 3',5'-Cyclic AMP => AMP. 3',5'-Cyclic AMP + H2O <=> AMP (R00191, EC 3.1.4.53). Catalysed by 3',5'-cyclic-AMP phosphodiesterase: KB221_07025.
- Guanine => GMP. GMP + Diphosphate <=> Guanine + 5-Phospho-alpha-D-ribose 1-diphosphate (R01229, EC 2.4.2.8). Catalysed by hypoxanthine phosphoribosyltransferase: KB221_14895.
- dGTP => dGMP. dGTP + H2O <=> dGMP + Diphosphate (R01855, EC 3.6.1.-). Catalysed by XTP/dITP diphosphohydrolase: rdgB (KB221_01640).
- dGMP <=> Deoxyguanosine. dGMP + H2O <=> Deoxyguanosine + Orthophosphate (R01968, EC 3.1.3.5, 3.1.3.89). Catalysed by 5'/3'-nucleotidase: surE; 5'-nucleotidase: KB221_10635.
- dGMP <=> dGDP. ATP + dGMP <=> ADP + dGDP (R02090, EC 2.7.4.8). Catalysed by guanylate kinase: gmk.
- N6-Succino-2-amino-2'-deoxyadenylate => dZMP. N6-Succino-2-amino-2'-deoxyadenylate <=> dZMP + Fumarate (R12851, EC 4.3.2.2). Catalysed by adenylosuccinate lyase: purB.
- dZMP => dZDP. dZMP + ATP <=> dZDP + ADP (R12852, EC 2.7.4.8). Catalysed by guanylate kinase: gmk.
- dZDP => dZTP. dZDP + ATP <=> dZTP + ADP (R12853, EC 2.7.4.6). Catalysed by nucleoside-diphosphate kinase: ndk.
- dGTP => Deoxyguanosine. dGTP + H2O <=> Deoxyguanosine + Triphosphate (R01856, EC 3.1.5.1). Catalysed by dGTPase: KB221_05460.
- GTP => GMP. GTP + H2O <=> GMP + Diphosphate (R00426, EC 3.6.1.9). Catalysed by nucleoside triphosphate diphosphatase: mazG.
- GTP => Guanosine 3'-diphosphate 5'-triphosphate. ATP + GTP <=> AMP + Guanosine 3'-diphosphate 5'-triphosphate (R00429, EC 2.7.6.5). Catalysed by GTP diphosphokinase / guanosine-3',5'-bis(diphosphate) 3'-diphosphatase: KB221_08650.
- Guanosine 3'-diphosphate 5'-triphosphate <=> Guanosine 3',5'-bis(diphosphate). Guanosine 3'-diphosphate 5'-triphosphate + H2O <=> Guanosine 3',5'-bis(diphosphate) + Orthophosphate (R03409, EC 3.6.1.11, 3.6.1.40). Catalysed by exopolyphosphatase / guanosine-5'-triphosphate,3'-diphosphate pyrophosphatase: KB221_06310, KB221_07800.
- Guanosine 3',5'-bis(diphosphate) <=> GDP. Guanosine 3',5'-bis(diphosphate) + H2O <=> GDP + Diphosphate (R00336, EC 3.1.7.2). Catalysed by GTP diphosphokinase / guanosine-3',5'-bis(diphosphate) 3'-diphosphatase: KB221_08650.
- GTP => 3',5'-Cyclic GMP. GTP <=> 3',5'-Cyclic GMP + Diphosphate (R00434, EC 4.6.1.1). Catalysed by adenylate cyclase: KB221_07030.
- IDP <=> ITP. ATP + IDP <=> ADP + ITP (R00722, EC 2.7.4.6). Catalysed by nucleoside-diphosphate kinase: ndk.
- ITP => IMP. ITP + H2O <=> IMP + Diphosphate (R00720, EC 3.6.1.66). Catalysed by XTP/dITP diphosphohydrolase: rdgB; nucleoside triphosphate diphosphatase: mazG.
- alpha-D-Ribose 1-phosphate <=> D-Ribose 5-phosphate (R01057, EC 5.4.2.2). Catalysed by phosphomannomutase / phosphoglucomutase: KB221_02710.
- XTP => Xanthosine 5'-phosphate. XTP + H2O <=> Xanthosine 5'-phosphate + Diphosphate (R02720, EC 3.6.1.66). Catalysed by XTP/dITP diphosphohydrolase: rdgB.
- dIDP <=> dITP. ATP + dIDP <=> ADP + dITP (R03530, EC 2.7.4.6). Catalysed by nucleoside-diphosphate kinase: ndk.
- dITP => 2'-Deoxyinosine 5'-phosphate. dITP + H2O <=> 2'-Deoxyinosine 5'-phosphate + Diphosphate (R03531, EC 3.6.1.66). Catalysed by XTP/dITP diphosphohydrolase: rdgB.
- 2',3'-Cyclic AMP => 3'-AMP. 2',3'-Cyclic AMP + H2O <=> 3'-AMP (R03537, EC 3.1.4.16). Catalysed by 2',3'-cyclic-nucleotide 2'-phosphodiesterase: KB221_04740.
- 3'-AMP => Adenosine. 3'-AMP + H2O <=> Adenosine + Orthophosphate (R01562, EC 3.1.3.6). Catalysed by 5'/3'-nucleotidase: surE.
- 2',3'-Cyclic GMP => Guanosine 3'-phosphate. 2',3'-Cyclic GMP + H2O <=> Guanosine 3'-phosphate (R05135, EC 3.1.4.16). Catalysed by 2',3'-cyclic-nucleotide 2'-phosphodiesterase: KB221_04740.
- Guanosine 3'-phosphate => Guanosine. Guanosine 3'-phosphate + H2O <=> Guanosine + Orthophosphate (R02148, EC 3.1.3.6). Catalysed by 5'/3'-nucleotidase: surE.
- Sulfate => Adenylyl sulfate. ATP + Sulfate <=> Diphosphate + Adenylyl sulfate (R00529, EC 2.7.7.4). Catalysed by bifunctional enzyme CysN/CysC: cysC (KB221_12005); sulfate adenylyltransferase subunit 2: cysD (KB221_12000).
- Adenylyl sulfate => 3'-Phosphoadenylyl sulfate. ATP + Adenylyl sulfate <=> ADP + 3'-Phosphoadenylyl sulfate (R00509, EC 2.7.1.25). Catalysed by bifunctional enzyme CysN/CysC: cysC.

Modules complete in this genome:
- De novo purine biosynthesis, PRPP + glutamine => IMP (M00048)
- Adenine ribonucleotide biosynthesis, IMP => ADP,ATP (M00049)
- Guanine ribonucleotide biosynthesis, IMP => GDP,GTP (M00050)
- Deoxyribonucleotide biosynthesis, ADP/GDP/CDP/UDP => dATP/dGTP/dCTP/dUTP (M00053)
- PRPP biosynthesis, ribose-5P => PRPP (M00005)
